EMBL GEMs Joostella marina DSM 19592, a genome-scale metabolic model of Joostella marina DSM 19592: subsystems with one or two reactions
The model file names no subsystems; reactions are grouped by the subsystem or pathway that their identifiers have in BiGG, VMH, KEGG or MetaCyc, so a group may be only a fragment of its pathway.

Ubiquinone and other terpenoid-quinone biosynthesis
1. 2 succinyl 6 hydroxy 2 4 cyclohexadiene 1 carboxylate synthase (2S6HCCi), EC 2.2.1.9, 2.5.1.64, 4.1.1.71
   2-Oxoglutarate + H+ + Isochorismate -> 2-Succinyl-6-hydroxy-2,4-cyclohexadiene-1-carboxylate + CO2 + Pyruvate  (cytosol)
   Genes: WP_008614559.1

Urea cycle and metabolism of amino groups
1. 4-Aminobutyraldehyde:NAD+ oxidoreductase (4ABUTD), EC 1.2.1.3
   4-Aminobutanal + H2O + NADP+ -> 4-Aminobutanoate + 2 H+ + NADPH  (cytosol)
   Genes: WP_008610597.1

Fatty Acid Degradation
1. Acyl-CoA dehydrogenase (butanoyl-CoA) (ACOAD1), EC 1.3.99.2
   Crotonoyl-CoA + H+ + NADH -> Butanoyl-CoA + NAD+  (cytosol)
   Genes: WP_008615918.1 or WP_040880055.1 or WP_040880065.1
2. Acyl-CoA dehydrogenase (hexanoyl-CoA) (ACOAD2), EC 1.3.1.44
   H+ + Trans-Hex-2-enoyl-CoA + NADH -> Hexanoyl-CoA (n-C6:0CoA) + NAD+  (cytosol)
   Genes: WP_040880065.1

Vitamins and Cofactor Biosynthesis
1. Acyl Carrier Protein Synthase (ACPS), EC 3.6.1.-
   CoA + H2O -> 2 H+ + Pantetheine 4'-phosphate + Adenosine 3',5'-bisphosphate  (cytosol)
   Genes: WP_008612948.1
2. Phosphopantothenate-cysteine ligase (PPNCL), EC 6.3.2.5
   D-4'-Phosphopantothenate + CTP + L-Cysteine -> N-((R)-4-Phosphopantothenoyl)-L-cysteine + CDP + H+ + Phosphate  (cytosol)
   Genes: WP_008614138.1

Nucleotides
1. Adenylate kinase (d form) (ADKd)
   DAMP + DATP <-> 2 DADP  (cytosol)
   Genes: WP_008613639.1
2. Sulfate adenylyltransferase (SADT), EC 2.7.7.4
   ATP + H+ + Sulfate -> Adenosine 5'-phosphosulfate + Diphosphate  (cytosol)
   Genes: WP_040879991.1 and WP_040879993.1

Coenzymes and prosthetic groups
1. 4 amino 5 hydroxymethyl 2 methylpyrimidine synthetase (AHMMPS_1)
   5-amino-1-(5-phospho-D-ribosyl)imidazole + H2O -> 4-Amino-5-hydroxymethyl-2-methylpyrimidine + Glycolaldehyde + 0.5 O2 + Phosphate  (cytosol)
   Genes: WP_008611394.1

IMP Biosynthesis
1. Phosphoribosylaminoimidazole carboxylase (AIRCr), EC 4.1.1.21
   5-amino-1-(5-phospho-D-ribosyl)imidazole + CO2 <-> 5-amino-1-(5-phospho-D-ribosyl)imidazole-4-carboxylate + H+  (cytosol)
   Genes: WP_008613641.1 and WP_008613642.1

TCA cycle
1. Pyruvate dehydrogenase (dihydrolipoamide dehydrogenase) reversible (PDHcr), EC 1.8.1.4
   NAD+ + Dihydrolipoamide -> H+ + NADH + Lipoamide  (cytosol)
   Genes: WP_008612438.1 or WP_008612908.1 or WP_008615613.1
2. Oxoglutarate dehydrogenase (lipoamide) (AKGDa), EC 1.2.4.2
   2-Oxoglutarate + H+ + Lipoamide <-> CO2 + S Succinyldihydrolipoamide  (cytosol)
   Genes: WP_008611782.1

Stickland Reaction
1. D-alanine transaminase (ALATA_D), EC 2.6.1.21
   2-Oxoglutarate + D-Alanine <-> D-Glutamate + Pyruvate  (cytosol)
   Genes: WP_008615815.1

Glycerolipid metabolism
1. Alcohol dehydrogenase  glycerol  NADP (ALCD19y), EC 1.1.1.72
   D-Glyceraldehyde + H+ + NADPH -> Glycerol + NADP+  (cytosol)
   Genes: WP_008611080.1 or WP_008614906.1
2. D-Glyceraldehyde dehydrogenase (GLYALDDr), EC 1.2.1.3
   D-Glyceraldehyde + H2O + NAD+ -> (R)-Glycerate + 2 H+ + NADH  (cytosol)
   Genes: WP_008610597.1 or WP_008614768.1

Redox Metabolism
1. Peroxidase (multiple substrates) (PRDX), EC 1.11.1.7
   Hydrogen peroxide + Methanol -> Formaldehyde + 2 H2O  (cytosol)
   Genes: WP_008616058.1
2. Aldehyde dehydrogenase  formaldehyde  NAD (ALDD1), EC 1.2.1.46
   Formaldehyde + H2O + NAD+ -> Formate + 2 H+ + NADH  (cytosol)
   Genes: WP_040879554.1

Tryptophan metabolism
1. Aldehyde dehydrogenase (indole-3-acetaldehyde, NAD) (ALDD20x), EC 1.2.1.3
   H2O + NAD+ + Indole 3 acetaldehyde -> 2 H+ + NADH + Indole 3 acetate  (cytosol)
   Genes: WP_008614768.1

Starch metabolism
1. Amylose hydrolysis by alpha-1,4-amylase (AMYLe)
   199 H2O + Amylose (n=300 repeat units, alpha-1,4-glc) -> 100 D-Glucose + 100 Maltose  (extracellular space)
   Genes: WP_008610692.1

Phenylalanine, tyrosine and tryptophan biosynthesis
1. Anthranilate synthase 2 (ANS2), EC 4.1.3.27
   Chorismate + Ammonium -> Anthranilate + H+ + H2O + Pyruvate  (cytosol)
   Genes: WP_008613395.1 and WP_008613397.1

Glycine, serine and threonine metabolism
1. Betaine-aldehyde dehydrogenase (BETALDHx), EC 1.2.1.8
   Betaine aldehyde + H2O + NAD+ -> Glycine betaine + 2 H+ + NADH  (cytosol)
   Genes: WP_008611456.1
2. Glycine-cleavage complex (GCCa), EC 1.4.4.2
   Glycine + H+ + Lipoylprotein -> CO2 + S Aminomethyldihydrolipoylprotein  (cytosol)

Alternate Carbon and Nitrogen source, Amines and Polyamines Metabolism
1. Betaine-aldehyde dehydrogenase (BETALDHy), EC 1.2.1.8
   Betaine aldehyde + H2O + NADP+ -> Glycine betaine + 2 H+ + NADPH  (cytosol)
   Genes: WP_008611456.1
2. CHOLINE-SULFATASE-RXN (CHOLSH), EC 3.1.6.6
   H2O + Choline sulfate -> Choline + H+ + Sulfate  (cytosol)
   Genes: WP_008613906.1

Butanoate metabolism
1. R R  butanediol dehydrogenase (BTDD_RR), EC 1.1.1.4
   NAD+ + R R 2 3 Butanediol <-> H+ + NADH + R Acetoin  (cytosol)
   Genes: WP_008612932.1
2. HCO3 equilibration reaction (HCO3E), EC 4.2.1.1
   CO2 + H2O <-> H+ + Bicarbonate  (cytosol)
   Genes: WP_008611151.1 or WP_008611152.1 (can also be spontaneous)

Transport, ABC system
1. Choline sulfate ABC transporter (CHOLSabc)
   ATP [cytosol] + H2O [cytosol] + Choline sulfate [periplasm] -> ADP [cytosol] + H+ [cytosol] + Phosphate [cytosol] + Choline sulfate [cytosol]

Membrane bioenergetics
1. Menaquinol oxidase  71 protons (CYTB_B2)
   2 H+ [cytosol] + 0.5 O2 [cytosol] + Menaquinol 7 [cytosol] -> H2O [cytosol] + 2 H+ [extracellular space] + Menaquinone 7 [cytosol]
   Genes: WP_008610605.1 and WP_008610607.1

Purine metabolism
1. Deoxyadenosine kinase (DADNK), EC 2.7.1.76
   ATP + Deoxyadenosine -> ADP + DAMP + H+  (cytosol)
   Genes: WP_008612306.1
2. Deoxyguanosine kinase (DGNSK), EC 2.7.1.113, 2.7.1.145, 2.7.1.74
   ATP + Deoxyguanosine -> ADP + DGMP + H+  (cytosol)
   Genes: WP_008612081.1

Lysine biosynthesis
1. Dihydrodipicolinate reductase (NADH) reversible (DHDPRx_r), EC 1.3.1.26
   2,3-Dihydrodipicolinate + H+ + NADH <-> NAD+ + 2,3,4,5-Tetrahydrodipicolinate  (cytosol)
   Genes: WP_008612646.1

Folate biosynthesis
1. Dihydroneopterin aldolase (DHNPA_1)
   Dihydroneopterin -> Glycolaldehyde + 2 Amino 4 hydroxy 6 hydroxymethyl 7 8 dihydropteridine  (cytosol)
   Genes: WP_008611537.1
2. Dihydropteroate synthase (DHPS)
   4-Aminobenzoate + 2 Amino 4 hydroxy 6 hydroxymethyl 7 8 dihydropteridine -> Dihydropteroate + H2O  (cytosol)

UTP/CTP de novo Synthesis
1. DHORD3, EC 1.3.3.1
   (S)-Dihydroorotate + Menaquinone 6 <-> Orotate + Menaquinol 6  (cytosol)
   Genes: WP_008612537.1

Tetrahydrobiopterin
1. 6,7-dihydropteridine reductase (DHPR), EC 1.5.1.34
   H+ + NADH + 6,7-Dihydrobiopterin -> NAD+ + Tetrahydrobiopterin  (cytosol)
   Genes: WP_008613391.1

Polyprenyl Metabolism
1. Decaprenyl synthase (DPPS), EC 2.5.1.91
   Farnesyl diphosphate + 7 Isopentenyl diphosphate -> 7 Diphosphate + All trans Decaprenyl diphosphate  (cytosol)
   Genes: WP_008612127.1
2. Undecaprenyl-diphosphate synthase (UDPDPS)
   Isopentenyl diphosphate + All trans Decaprenyl diphosphate -> Diphosphate + Undecaprenyl diphosphate  (cytosol)
   Genes: WP_008612127.1

Fatty acid activation
1. Fatty acid  CoA ligase  hexadecanoate (FACOAL160), EC 6.2.1.3
   ATP + CoA + Hexadecanoate (n-C16:0) -> AMP + Palmitoyl-CoA (n-C16:0CoA) + Diphosphate  (cytosol)
   Genes: WP_040880271.1

Photosynthesis
1. Ferredoxin---NADP+ reductase (FNOR), EC 1.18.1.2
   H+ + NADP+ + 2 Reduced ferredoxin <-> NADPH + 2 Oxidized ferredoxin  (cytosol)

One carbon pool by folate
1. Glycine cleavage complex (GCCb), EC 2.1.2.10
   5,6,7,8-Tetrahydrofolate + S Aminomethyldihydrolipoylprotein -> 5,10-Methylenetetrahydrofolate + Ammonium + Dihydrolipolprotein  (cytosol)
   Genes: WP_008616119.1 or (WP_008611982.1 and WP_008616119.1)

Membrane Metabolism
1. GGLUCT2
   5 L Glutamyl L alanine -> L-Alanine + 5-Oxoproline  (cytosol)

Glucan Metabolism
1. Glucan hydrolysis by beta-1,4- and beta-1,3 glucosidase (GLS)
   3 H2O + Beta-1,3/1,4-glucan (Barley, n=4, Glc beta1->3,4 Glc) -> 4 D-Glucose  (cytosol)
   Genes: WP_008611030.1 or WP_008613873.1
2. Glucan hydrolysis by beta-1,4- and beta-1,3 glucosidase (GLS2)
   5 H2O + Beta-1,3/1,4-glucan (Barley, n=6, Glc beta1->3,4 Glc) -> 6 D-Glucose  (cytosol)
   Genes: WP_008611030.1 or WP_008613873.1

Glyoxylate and dicarboxylate metabolism
1. Glycine oxidase (GLYO1), EC 1.4.3.19, 1.4.3.3
   Glycine + H2O + O2 -> Glyoxylate + Hydrogen peroxide + Ammonium  (cytosol)
   Genes: WP_008610831.1
2. Glyoxylate oxidase (GLXO1)
   Glyoxylate + H2O + NAD+ -> 2 H+ + NADH + Oxalate  (cytosol)
   Genes: WP_008610597.1

Glyoxylate Metabolism
1. Glycerate kinase (GLYCK), EC 2.7.1.31
   ATP + (R)-Glycerate -> 3-Phospho-D-glycerate + ADP + H+  (cytosol)

Glycogen Metabolism
1. Glycogen hydrolysis by samylases (GLYCOe)
   1124 H2O + Glycogen (n=1500 repeat units) (glc alpha 1,4/6 glc) -> 750 D-Glucose + 375 Maltose  (extracellular space)
   Genes: WP_008610692.1

Glutathione metabolism
1. Glutathione peridoxase (GTHPi), EC 1.11.1.9
   2 Reduced glutathione + Hydrogen peroxide -> Oxidized glutathione + 2 H2O  (cytosol)
   Genes: WP_008610556.1 or WP_008616288.1
2. 5-Oxoproline amidohydrolase (ATP-hydrolysing) (ir) (OPAH), EC 3.5.2.9
   ATP + 2 H2O + 5-Oxoproline -> ADP + L-Glutamate + H+ + Phosphate  (cytosol)

Terpenoid backbone biosynthesis
1. Hydroxymethylglutaryl-CoA lyase (HMGL), EC 4.1.3.4
   Hydroxymethylglutaryl CoA -> Acetoacetate + Acetyl-CoA  (cytosol)
   Genes: WP_008612546.1

Fatty acid elongation
1. B-ketoacyl synthetase (palmitate, n-C16:0) (KAS8), EC 2.3.1.85
   Acetyl-CoA + 20 H+ + 7 Malonyl-CoA + 14 NADPH -> 7 CO2 + 8 CoA + 6 H2O + Hexadecanoate (n-C16:0) + 14 NADP+  (cytosol)
   Genes: WP_008611175.1 and WP_008612265.1

Respiratory chain
1. LDH D1 (LDH_D1)
   D-Lactate + Menaquinone 6 -> Pyruvate + Menaquinol 6  (cytosol)
   Genes: WP_008614988.1

Laminarine Metabolism
1. Laminaribiase (LMN2)
   H2O + Laminaribiose -> 2 D-Glucose  (cytosol)
   Genes: WP_008613873.1
2. Laminarinase (extracellular) (LMNe)
   14 H2O + Laminarin (n=30 repeat units, beta -1,3 glc) -> 15 Laminaribiose  (extracellular space)
   Genes: WP_008611030.1

1 2 Propanediol Catabolism
1. Methylmalonate-semialdehyde dehydrogenase (propanol) (MMSAD2), EC 1.2.1.87
   CoA + NAD+ + Propanal <-> H+ + NADH + Propanoyl-CoA  (cytosol)

Nicotinate and nicotinamide metabolism
1. NAPRTase (NAPRT), EC 2.4.2.11
   H+ + Nicotinate + 5-Phospho-alpha-D-ribose 1-diphosphate -> Nicotinate D-ribonucleotide + Diphosphate  (cytosol)
   Genes: WP_008612335.1

Channel-type facilitator
1. Nitrite transport, extracellular (NARK)
   Nitrite [cytosol] -> Nitrite [extracellular space]
   Genes: WP_008615098.1

Other
1. Ammomnium proton dissociation (NH3c)
   H+ + Ammonia <-> Ammonium  (cytosol)
   Genes: none (spontaneous)

Biomass and maintenance functions
1. Nucleoside-triphosphatase (ATP) (NTP1), EC 3.6.4.9
   ATP + H2O -> ADP + H+ + Phosphate  (cytosol)
   Genes: WP_008612257.1 or WP_008612343.1 or WP_008614543.1
2. ATP maintenance requirement (ATPM), EC 3.6.1.15, 3.6.1.3, 3.6.1.5
   ATP + H2O -> ADP + H+ + Phosphate  (cytosol)
   Genes: none (spontaneous)

Nitrite metabolism
1. NTRARz
   Nitrate + Reduced thioredoxin -> H2O + Nitrite + Oxidized thioredoxin  (cytosol)
   Genes: WP_008615147.1

Gluconeogenesis
1. Pyruvate dehydrogenase (lipoamide) (PDHa), EC 1.2.4.1
   H+ + Pyruvate + Lipoamide -> CO2 + S-Acetyldihydrolipoamide  (cytosol)
   Genes: WP_008612908.1
2. Pyruvate dehydrogenase (dihydrolipoamide) reversible (PDHbr), EC 2.3.1.12
   CoA + S-Acetyldihydrolipoamide <-> Acetyl-CoA + Dihydrolipoamide  (cytosol)

Homogentisate Pathway
1. L-Phenylalanine,tetrahydrobiopterin:oxygen oxidoreductase (4-hydroxylating) Phenylalanine, tyrosine and tryptophan biosynthesis EC:1.14.16.1 (PHETHPTOX)
   O2 + L-Phenylalanine + Tetrahydrobiopterin -> H2O + L-Tyrosine + 6,7-Dihydrobiopterin  (cytosol)
   Genes: WP_008613661.1

Respiration
1. Polyphosphate kinase (PPK2r)
   ATP + Diphosphate -> ADP + Inorganic triphosphate  (cytosol)
   Genes: WP_008615848.1 or WP_008615890.1
2. Polyphosphate kinase (PPKr)
   ATP + Phosphate -> ADP + Diphosphate  (cytosol)
   Genes: WP_008615848.1 or WP_008615890.1

Vitamin B6 metabolism
1. Pyridoxine oxidase (PYDXNO), EC 1.4.3.5
   O2 + Pyridoxine -> Hydrogen peroxide + Pyridoxal  (cytosol)
   Genes: WP_008615845.1 or WP_008616129.1

Pyridoxine Metabolism
1. Pyridoxal oxidase (PYDXO), EC 1.4.3.5
   2 Hydrogen peroxide + Pyridoxamine -> 2 H2O + Ammonium + 0.5 O2 + Pyridoxal  (cytosol)
   Genes: WP_008615845.1

Pentose and glucuronate interconversions
1. Ribitol transport in via proton symporter (Rbtt2)
   H+ [extracellular space] + Ribitol [extracellular space] -> H+ [cytosol] + Ribitol [cytosol]
2. Ribitol dehydrogenase (RBTDG), EC 1.1.1.56
   NAD+ + Ribitol <-> H+ + NADH + D-Ribulose  (cytosol)
   Genes: WP_008612567.1

Secondary transporters
1. D sorbitol transport in via proton symport (SBTt2)
   H+ [extracellular space] + D-Sorbitol [extracellular space] -> H+ [cytosol] + D-Sorbitol [cytosol]

SUCC transport
1. Succinate transport via ABC system (SUCCabc)
   ATP [cytosol] + H2O [cytosol] + Succinate [extracellular space] -> ADP [cytosol] + H+ [cytosol] + Phosphate [cytosol] + Succinate [cytosol]
   Genes: WP_008616173.1

Lipopolysaccharide biosynthesis
1. DTDP-4-dehydrorhamnose reductase (TDPDRRr), EC 1.1.1.133
   DTDP-L-rhamnose + NADP+ <-> DTDP-4-dehydro-6-deoxy-L-mannose + H+ + NADPH  (cytosol)

Cofactor and Prosthetic Group Metabolism
1. Hydrogen peroxide reductase (thioredoxin) (THIORDXi), EC 1.11.1.16
   Hydrogen peroxide + Reduced thioredoxin -> 2 H2O + Oxidized thioredoxin  (cytosol)
   Genes: (WP_008610870.1 and WP_008614614.1) or (WP_008614614.1 and WP_008614888.1)

Xylan Metabolism
1. Exo-xylosidase (XYLOS2)
   2 H2O + Xylotriose <-> 3 D-Xylose  (cytosol)
   Genes: WP_008613873.1
2. Exo-xylosidase (XYLOS3)
   H2O + Xylobiose <-> 2 D-Xylose  (cytosol)
   Genes: WP_008613873.1